Pathway: Glycosaminoglycan degradation - Gambusia affinis (western mosquitofish)
KEGG pathway gaf00531
Organism: Gambusia affinis (western mosquitofish) (Eukaryotes > Animals > Fishes > other Teleostei)
Projected from a reference pathway through KEGG orthologs, so not all of it need apply to this organism.
Class: Metabolism > Glycan biosynthesis and metabolism

Heparan sulfate degradation (module M00078, complete in this genome):
(1) Heparan sulfate <=> (GlcA)2 (GlcN)1 (GlcNAc)1 (LIdoA)1 (S)4. Heparan sulfate + H2O <=> Heparan sulfate + G13034 (R07811, EC 3.2.1.166, 3.2.1.-). Catalysed by heparanase: hpse (122819209); heparanase 2: hpse2 (122842393).
(2) (GlcA)2 (GlcN)1 (GlcNAc)1 (LIdoA)1 (S)4 => (GlcA)2 (GlcN)1 (GlcNAc)1 (LIdoA)1 (S)3. G13034 + H2O <=> G13035 + Sulfate (R07812, EC 3.1.6.13). Catalysed by iduronate 2-sulfatase: 122837431.
(3) (GlcA)2 (GlcN)1 (GlcNAc)1 (LIdoA)1 (S)3 => (GlcA)2 (GlcN)1 (GlcNAc)1 (S)3. G13035 + H2O <=> G13036 + L-Iduronic acid (R07813, EC 3.2.1.76). Catalysed by L-iduronidase: idua (122827759).
(4) (GlcA)2 (GlcN)1 (GlcNAc)1 (S)3 => (GlcA)2 (GlcN)1 (GlcNAc)1 (S)2. G13036 + H2O <=> G13037 + Sulfate (R07814, EC 3.10.1.1). Catalysed by N-sulfoglucosamine sulfohydrolase: sgsh (122829630).
(5) (GlcA)2 (GlcN)1 (GlcNAc)1 (S)2 => (GlcA)2 (GlcNAc)2 (S)2. Acetyl-CoA + G13037 <=> CoA + G13038 (R07815, EC 2.3.1.78). Catalysed by heparan-alpha-glucosaminide N-acetyltransferase: hgsnat (122830110), si:dkey-192p21.6 (122842269).
(6) (GlcA)2 (GlcNAc)2 (S)2 => (GlcA)2 (GlcNAc)1 (S)2. G13038 + H2O <=> G13039 + N-Acetyl-D-glucosamine (R07816, EC 3.2.1.50). Catalysed by alpha-N-acetylglucosaminidase: naglu (122823243).
(7) (GlcA)2 (GlcNAc)1 (S)2 => (GlcA)2 (GlcNAc)1 (S)1. Reaction R07817. No gene is listed for this step.
(8) (GlcA)2 (GlcNAc)1 (S)1 => (GlcA)1 (GlcNAc)1 (S)1. G13040 + H2O <=> G09660 + D-Glucuronate (R07818, EC 3.2.1.31). Catalysed by beta-glucuronidase: gusb (122845225).
(9) (GlcA)1 (GlcNAc)1 (S)1 => (GlcA)1 (GlcNAc)1. G09660 + H2O <=> G02632 + Sulfate (R07819, EC 3.1.6.14). Catalysed by N-acetylglucosamine-6-sulfatase: gnsb (122819289), gnsa (122826641).

Keratan sulfate degradation (module M00079, complete in this genome):
(1) Keratan sulfate => (Gal)2 (GlcNAc)2 (S)3. Reaction R07805. No gene is listed for this step.
(2) (Gal)2 (GlcNAc)2 (S)3 => (Gal)2 (GlcNAc)2 (S)2. G01945 + H2O <=> G01977 + Sulfate (R07806, EC 3.1.6.4). Catalysed by N-acetylgalactosamine-6-sulfatase: galns (122822484).
(3) (Gal)2 (GlcNAc)2 (S)2 => (Gal)1 (GlcNAc)2 (S)2. G01977 + H2O <=> G13073 + D-Galactose (R07807, EC 3.2.1.23). Catalysed by beta-galactosidase: glb1 (122829908).
(4) (Gal)1 (GlcNAc)2 (S)2 => (Gal)1 (GlcNAc)2 (S)1. G13073 + H2O <=> G13074 + Sulfate (R07808, EC 3.1.6.14). Catalysed by N-acetylglucosamine-6-sulfatase: gnsb, gnsa.
(5) (Gal)1 (GlcNAc)2 (S)1 => (Gal)1 (GlcNAc)1 (S)1. G13074 + H2O <=> G01391 + N-Acetyl-D-glucosamine (R07809, EC 3.2.1.52). Catalysed by hexosaminidase: hexb (122819221), hexa (122835568).
Alternative to steps 4-5: (Gal)1 (GlcNAc)2 (S)2 => (Gal)1 (GlcNAc)1 (S)1. G13073 + H2O <=> G01391 + N-Acetyl-D-glucosamine 6-sulfate (R07810, EC 3.2.1.52). Catalysed by hexosaminidase: hexb, hexa.

Dermatan sulfate degradation (module M00076, complete in this genome):
(1) Dermatan sulfate => (GalNAc)2 (GlcA)1 (LIdoA)1 (S)3. Reaction R07820. No gene is listed for this step.
(2) (GalNAc)2 (GlcA)1 (LIdoA)1 (S)3 => (GalNAc)2 (GlcA)1 (LIdoA)1 (S)2. G13041 + H2O <=> G13042 + Sulfate (R07821, EC 3.1.6.13). Catalysed by iduronate 2-sulfatase: 122837431.
(3) (GalNAc)2 (GlcA)1 (LIdoA)1 (S)2 => (GalNAc)2 (GlcA)1 (S)2. G13042 + H2O <=> G12336 + L-Iduronic acid (R07822, EC 3.2.1.76). Catalysed by L-iduronidase: idua.
(4) (GalNAc)2 (GlcA)1 (S)2 => (GalNAc)2 (GlcA)1 (S)1. G12336 + H2O <=> G13043 + Sulfate (R07823, EC 3.1.6.12). Catalysed by arylsulfatase B: arsb (122819373).
(5) (GalNAc)2 (GlcA)1 (S)1 => DWA-2. G13043 + H2O <=> DWA-2 + N-Acetylgalactosamine (R07824, EC 3.2.1.35). Catalysed by hyaluronoglucosaminidase: si:dkey-72l14.3 (122830251), hyal3 (122831723), hyal1 (122833793), 122834194, 122834509, 122834513, spam1 (122836089), hyal4 (122836090), hyal6 (122836091).

Further reactions:
(GalNAc)2 (GlcA)1 (S)2 => DWA-2. G12336 + H2O <=> DWA-2 + N-Acetylgalactosamine 4-sulfate (R07825, EC 3.2.1.35). Catalysed by hyaluronoglucosaminidase: si:dkey-72l14.3, hyal3, hyal1, 122834194, 122834509, 122834513, spam1, hyal4, hyal6.
Hyaluronic acid => (GlcA)2 (GlcNAc)2. Hyaluronic acid + H2O <=> Hyaluronic acid + G00526 (R10905, EC 3.2.1.35). Catalysed by hyaluronoglucosaminidase: si:dkey-72l14.3, hyal3, hyal1, 122834194, 122834509, 122834513, spam1, hyal4, hyal6.
(GlcA)2 (GlcNAc)2 => (GlcA)1 (GlcNAc)2. G00526 + H2O <=> G00711 + D-Glucuronate (R10830, EC 3.2.1.31). Catalysed by beta-glucuronidase: gusb.

Compounds on the reference map, across all species:
Dermatan sulfate; Keratan sulfate; Chondroitin 4-sulfate; Heparan sulfate; (GlcA)2 (GlcNAc)2; (GlcA)1 (GlcNAc)2; DWA-2; (Gal)1 (GlcNAc)1 (S)1; (Gal)2 (GlcNAc)2 (S)3; (Gal)2 (GlcNAc)2 (S)2; (GlcA)1 (GlcNAc)1; (GlcA)1 (GlcNAc)1 (S)1; (GlcA)1 (GlcNAc)1; Hyaluronic acid; (GalNAc)2 (GlcA)1 (S)2; (GlcA)2 (GlcN)1 (GlcNAc)1 (LIdoA)1 (S)4; (GlcA)2 (GlcN)1 (GlcNAc)1 (LIdoA)1 (S)3; (GlcA)2 (GlcN)1 (GlcNAc)1 (S)3; (GlcA)2 (GlcN)1 (GlcNAc)1 (S)2; (GlcA)2 (GlcNAc)2 (S)2; (GlcA)2 (GlcNAc)1 (S)2; (GlcA)2 (GlcNAc)1 (S)1; (GalNAc)2 (GlcA)1 (LIdoA)1 (S)3; (GalNAc)2 (GlcA)1 (LIdoA)1 (S)2; (GalNAc)2 (GlcA)1 (S)1; (Gal)1 (GlcNAc)2 (S)2; (Gal)1 (GlcNAc)2 (S)1

Modules complete in this genome:
Dermatan sulfate degradation (M00076)
Chondroitin sulfate degradation (M00077)
Heparan sulfate degradation (M00078)
Keratan sulfate degradation (M00079)

Related pathways:
Glycosaminoglycan biosynthesis - chondroitin sulfate / dermatan sulfate; Glycosaminoglycan biosynthesis - keratan sulfate; Glycosaminoglycan biosynthesis - heparan sulfate / heparin
